5-phospho-alpha-D-ribose 1-diphosphate biosynthesis in Desulfitobacterium metallireducens DSM 15288

Class: Metabolic intermediate biosynthesis. Proteins placed by automatic annotation (unreviewed entries).

Sub-pathway: 5-phospho-alpha-D-ribose 1-diphosphate from D-ribose 5-phosphate (route I)
Step 1 of 1: ribose-phosphate diphosphokinase (EC 2.7.6.1). Genes: prs (DESME_00285, W0E9J6)
  D-ribose 5-phosphate + ATP = 5-phospho-alpha-D-ribose 1-diphosphate + AMP + H(+) [RHEA:15609]

Not placed at a step:
Member: phosphopentomutase (EC 5.4.2.7). Genes: deoB (DESME_10165, W0E9B9)
  alpha-D-ribose 1-phosphate = D-ribose 5-phosphate [RHEA:18793]
  2-deoxy-alpha-D-ribose 1-phosphate = 2-deoxy-D-ribose 5-phosphate [RHEA:27658]
